RNA biosynthesis > RNA polymerase II-dependent transcription > transcription elongation > SPT4-SPT5 transcription elongation complex > component SPT4
Chenopodium quinoa, MapMan bin assignment (MapMan store resource 546)

Identifier: 15.3.5.3.1
Parent bin: RNA biosynthesis > RNA polymerase II-dependent transcription > transcription elongation > SPT4-SPT5 transcription elongation complex

Genes assigned to this bin (1):
- aur62032890-ra
